Organism: Cellulomonas xylanilytica. Proteins placed by automatic annotation (unreviewed entries).

Sub-pathway: UMP from uracil
Step 1 of 1: uracil phosphoribosyltransferase (EC 2.4.2.9). Genes: upp (CXY01_10150, A0A510V5S3)
  UMP + diphosphate = 5-phospho-alpha-D-ribose 1-diphosphate + uracil [RHEA:13017]

Pathway: UMP biosynthesis via salvage pathway (pyrimidine metabolism) in Cellulomonas xylanilytica.
